Pathway: Selenocompound metabolism - Rhinolophus hipposideros (lesser horseshoe bat)
KEGG pathway rhii00450
Organism: Rhinolophus hipposideros (lesser horseshoe bat) (Eukaryotes > Animals > Mammals > Chiroptera)
Derived from the reference map by orthology, which does not show that the pathway is active here.
Only part of this genome's gene assignments is listed here.
Class: Metabolism > Metabolism of other amino acids

## Reactions
L-Selenocysteine => L-Alanine + Hydrogen selenide. L-Selenocysteine + Reduced acceptor <=> Hydrogen selenide + L-Alanine + Acceptor (R03599, EC 4.4.1.16). Catalysed by selenocysteine lyase: SCLY (308498484).
Hydrogen selenide => Selenophosphoric acid. ATP + Hydrogen selenide + H2O <=> AMP + Selenophosphoric acid + Orthophosphate (R03595, EC 2.7.9.3). Catalysed by selenide, water dikinase: SEPHS2 (308493731), SEPHS1 (308502075).
O-Phosphoseryl-tRNA(Sec) + Selenophosphoric acid => L-Selenocysteinyl-tRNA(Sec). O-Phosphoseryl-tRNA(Sec) + Selenophosphoric acid + H2O <=> L-Selenocysteinyl-tRNA(Sec) + 2 Orthophosphate (R08224, EC 2.9.1.2). Catalysed by O-phospho-L-seryl-tRNASec:L-selenocysteinyl-tRNA synthase: SEPSECS (308502255).
Se-Methyl-L-selenocysteine => Methaneselenol. Se-Methyl-L-selenocysteine + H2O <=> Pyruvate + Ammonia + Methaneselenol (R09366, EC 4.4.1.13). Catalysed by kynurenine---oxoglutarate transaminase / cysteine-S-conjugate beta-lyase / glutamine---phenylpyruvate transaminase: KYAT3 (308500548), KYAT1 (308504569).
Se-Methyl-L-selenocysteine => Methylselenopyruvate. Se-Methyl-L-selenocysteine + 4-Methylthio-2-oxobutanoic acid <=> Methylselenopyruvate + L-Methionine (R09373, EC 2.6.1.-). Catalysed by kynurenine---oxoglutarate transaminase / cysteine-S-conjugate beta-lyase / glutamine---phenylpyruvate transaminase: KYAT3, KYAT1.
L-Selenocystathionine => Selenohomocysteine. L-Selenocystathionine + H2O <=> Selenohomocysteine + Ammonia + Pyruvate (R04941, EC 4.4.1.13). Catalysed by kynurenine---oxoglutarate transaminase / cysteine-S-conjugate beta-lyase / glutamine---phenylpyruvate transaminase: KYAT3, KYAT1.
Selenite => Hydrogen selenide. Hydrogen selenide + 3 NADP+ + 3 H2O <=> Selenite + 3 NADPH + 5 H+ (R03596, EC 1.8.1.9). Catalysed by thioredoxin reductase (NADPH): TXNRD2 (308492698), TXNRD1 (308502766), TXNRD3 (308509675).
Methylselenic acid => Methaneselenol. 2 NADPH + 2 H+ + Methylselenic acid <=> 2 NADP+ + 2 H2O + Methaneselenol (R09372, EC 1.8.1.9). Catalysed by thioredoxin reductase (NADPH): TXNRD2, TXNRD1, TXNRD3.
